L-isoleucine biosynthesis in Odoribacter splanchnicus DSM 20712

Class: Amino-acid biosynthesis. Proteins placed by automatic annotation (unreviewed entries).

Sub-pathway: 2-oxobutanoate from L-threonine
Step 1 of 1: threonine ammonia-lyase (EC 4.3.1.19). Genes: ilvA (Odosp_2900, F9Z5X0)
  L-threonine = 2-oxobutanoate + NH4(+) [RHEA:22108]

Sub-pathway: L-isoleucine from 2-oxobutanoate
Step 1 of 4: acetolactate synthase (EC 2.2.1.6). Genes: Odosp_2906 (F9Z5X6), Odosp_2907 (F9Z5X7)
  2 pyruvate + H(+) = (2S)-2-acetolactate + CO2 [RHEA:25249]
Step 3 of 4: dihydroxy-acid dehydratase (EC 4.2.1.9). Genes: ilvD (Odosp_2908, F9Z5X8)
  (2R)-2,3-dihydroxy-3-methylbutanoate = 3-methyl-2-oxobutanoate + H2O [RHEA:24809]
  (2R,3R)-2,3-dihydroxy-3-methylpentanoate = (S)-3-methyl-2-oxopentanoate + H2O [RHEA:27694]
Step 4 of 4: branched-chain-amino-acid transaminase (EC 2.6.1.42). Genes: Odosp_2247 (F9ZAF3)
  L-leucine + 2-oxoglutarate = 4-methyl-2-oxopentanoate + L-glutamate [RHEA:18321]
  L-valine + 2-oxoglutarate = 3-methyl-2-oxobutanoate + L-glutamate [RHEA:24813]
  L-isoleucine + 2-oxoglutarate = (S)-3-methyl-2-oxopentanoate + L-glutamate [RHEA:24801]

Not placed at a step:
Other members. Genes: Odosp_2905 (F9Z5X5)
